A KEGG organism pathway
Organism: Deinococcus radiopugnans (Prokaryotes > Bacteria > Deinococcota > Deinococcus)
The steps and any description are KEGG's general ones. This genome's genes are matched to them by orthology.

[Genes]
* QR90_10555: endonuclease III [K10773; EC 3.2.2.-, 4.2.99.18]
* QR90_01630: endonuclease III [K10773; EC 3.2.2.-, 4.2.99.18]
* QR90_00695: Fe-S cluster assembly protein HesB [K10773; EC 3.2.2.-, 4.2.99.18]
* QR90_14340: adenine glycosylase [K03575; EC 3.2.2.31]
* QR90_04320: 3-methyladenine DNA glycosylase [K03652; EC 3.2.2.21]
* QR90_06525: 3-methyladenine DNA glycosylase [K03652; EC 3.2.2.21]
* QR90_12300: formamidopyrimidine-DNA glycosylase [K10563; EC 3.2.2.23, 4.2.99.18]
* QR90_13685: DNA glycosylase [K03649; EC 3.2.2.28]
* QR90_06010: uracil-DNA glycosylase [K21929; EC 3.2.2.27]
* QR90_14145: exodeoxyribonuclease III [K01142; EC 3.1.11.2]
* QR90_10320: DNA polymerase I [K02335; EC 2.7.7.7]
* QR90_16080: single-stranded DNA exonuclease RecJ [K07462; EC 3.1.-.-]
* QR90_04560: NAD-dependent DNA ligase LigA [K01972; EC 6.5.1.2]

This pathway is Base excision repair - Deinococcus radiopugnans.
KEGG pathway dsw03410
Class: Genetic Information Processing > Replication and repair
